Organism: Homo sapiens
Evidence: text mining, prediction, high-throughput screens or automatic expansion of pathway diagrams; not curated as such by hand

Text-mined or predicted regulation:
- Transcription factors without a cited paper, each regulates transcription of [this gene product]: ATF1, ATF7, BHLHE40, CEBPD, CTCFL, E2F6, ETV4, FLI1, GATA6, GFI1B, GRHL2, HBP1, HSF1, JUND, KDM5B, KLF1, KLF13, KLF5, KLF9, LYL1, MAF, MAX, MAZ, MBD3, MNT, MXI1, MYC, MYCN, MYNN, NEUROD1, NFE2, NFE2L2, NFYA, NR2F2, NRF1, SMAD1, SOX9, SP1, SREBF1, SREBF2, TBP, TCF12, TFAP4, TFDP1, TP63, TWIST1, USF1, YY1, ZBTB7A, ZC3H8, ZEB1, ZEB2, ZHX1, ZKSCAN1, ZNF24, ZNF750 [ReMap, DoRothEA confidence D]; ATF3, NR2F6, RARA [JASPAR, ReMap, DoRothEA confidence C]; CEBPA, EGR1, ETS1, FOS, FOXA1, GATA2, GATA3, MITF, SPI1, TAL1 [PAZAR, DoRothEA confidence D]; CTCF, ESR1 [ENCODE-proximal, PAZAR, ReMap, DoRothEA confidence B]; E2F4, HNF4A, TFAP2C, VDR, ZNF263 [PAZAR, ReMap, DoRothEA confidence B]; ESRRA, HNF4G [HOCOMOCO, JASPAR, ReMap, DoRothEA confidence C]; FOXP1 [HOCOMOCO, PAZAR, DoRothEA confidence C]; NR2F1 [HOCOMOCO, ReMap, DoRothEA confidence C]

Target: MYO18A
Identifier: O95411
Protein name: Putative TGFB1-induced anti-apoptotic factor 1